One subsystem of AGORA2 Rothia aeria F0474, a genome-scale metabolic model of Rothia aeria F0474, version 2.01: 3 reactions and 2 genes.

reaction | equation | compartment | EC | gene rule | PMID
6, 7-Dihydropteridine Reductase | 6,7-dihydrobiopterin + proton + Nicotinamide adenine dinucleotide - reduced => Nicotinamide adenine dinucleotide + 5,6,7,8-tetrahydrobiopterin | cytosol | 1.5.1.34 | g.24422.CDS.1242 | -
GTP Cyclohydrolase I | GTP + Water => 7,8-dihydroneopterin 3-triphosphate(4-) + Formate + proton | cytosol | 3.5.4.16 | 1125724.3.1481_1.peg | -
NADPH:6, 7-Dihydropteridine Oxidoreductase Ec:1.5.1.34 | 6,7-dihydrobiopterin + proton + Nicotinamide adenine dinucleotide phosphate - reduced => Nicotinamide adenine dinucleotide phosphate + 5,6,7,8-tetrahydrobiopterin | cytosol | - | g.24422.CDS.1242 | -

Genes: g.24422.CDS.1242, 1125724.3.1481_1.peg

Subsystem: Tetrahydrobiopterin metabolism